Purine synthesis in Streptococcus infantarius subsp infantarius CJ18
Subsystem of AGORA2 Streptococcus infantarius subsp infantarius CJ18, a genome-scale metabolic model of Streptococcus infantarius subsp infantarius CJ18, version 2.01. It holds 11 reactions and 11 genes.

- N6-(1,2-Dicarboxyethyl)-AMP <-> AMP + Fumarate in the cytosol. adenylsuccinate lyase (EC 4.3.2.2), encoded by (SINF_RS00275 or purB) or (purB or SINF_RS00275). Rhea 16856; KEGG R01083; MetaNetX MNXR95493.
- (S)-2-[5-Amino-1-(5-phospho-D-ribosyl)imidazole-4-carboxamido]succinate <-> 5-Amino-1-(5-Phospho-D-ribosyl)imidazole-4-carboxamide + Fumarate in the cytosol. adenylosuccinate lyase (EC 4.3.2.2), encoded by (purB or SINF_RS00275) or (purB or SINF_RS00275). MetaNetX MNXR95494.
- 10-Formyltetrahydrofolate + 5-Amino-1-(5-Phospho-D-ribosyl)imidazole-4-carboxamide <-> 5-Formamido-1-(5-phospho-D-ribosyl)imidazole-4-carboxamide + 5,6,7,8-Tetrahydrofolate in the cytosol. Phosphoribosylaminoimidazolecarboxamide Formyltransferase (EC 2.1.2.3), encoded by 1069533.5.33_12.peg. Rhea 22195; KEGG R04560; MetaNetX MNXR95639.
- H2O + IMP <-> 5-Formamido-1-(5-phospho-D-ribosyl)imidazole-4-carboxamide in the cytosol. IMP Cyclohydrolase (EC 2.1.2.3, 3.5.4.10), encoded by 1069533.5.33_12.peg. Rhea 18448; KEGG R01127; MetaNetX MNXR100783.
- L-glutamine + H2O + 5-Phospho-alpha-D-ribose 1-diphosphate -> L-glutamate + Diphosphate + 5-Phospho-beta-D-ribosylamine in the cytosol. Glutamine Phosphoribosyldiphosphate Amidotransferase (EC 2.4.2.14), encoded by 1069533.5.29.peg. Rhea 14908; KEGG R01072; MetaNetX MNXR100287.
- ATP + Glycine + 5-Phospho-beta-D-ribosylamine -> ADP + N1-(5-Phospho-D-ribosyl)glycinamide + H+ + phosphate in the cytosol. phosphoribosylglycinamide synthetase (EC 6.3.4.13), encoded by 1069533.5.34.peg. MetaNetX MNXR69784.
- 10-Formyltetrahydrofolate + N1-(5-Phospho-D-ribosyl)glycinamide -> N2-Formyl-N1-(5-phospho-D-ribosyl)glycinamide + H+ + 5,6,7,8-Tetrahydrofolate in the cytosol. phosphoribosylglycinamide formyltransferase, irreversible (EC 2.1.2.2), encoded by 1069533.5.32_3.peg. MetaNetX MNXR2551.
- ATP + N2-Formyl-N1-(5-phospho-D-ribosyl)glycinamide + L-glutamine + H2O -> ADP + 2-(Formamido)-N1-(5-phospho-D-ribosyl)acetamidine + L-glutamate + H+ + phosphate in the cytosol. Phosphoribosylformylglycinamidine Synthase (EC 6.3.5.3), encoded by 1069533.5.28_5_6.peg or 1069533.5.28_5_6.peg. MetaNetX MNXR103165.
- ATP + 2-(Formamido)-N1-(5-phospho-D-ribosyl)acetamidine -> ADP + 5-amino-1-(5-phospho-D-ribosyl)imidazole + 2 H+ + phosphate in the cytosol. phosphoribosylaminoimidazole synthase (EC 6.3.3.1), encoded by 1069533.5.31_8.peg. MetaNetX MNXR103157.
- 5-amino-1-(5-phospho-D-ribosyl)imidazole + ATP + Bicarbonate -> 5-amino-1-(5-phospho-D-ribosyl)imidazole-4-carboxylate + ADP + H+ + phosphate in the cytosol. Phosphoribosylaminoimidazole carboxylase (EC 4.1.1.21), encoded by 1069533.5.36_22.peg or 1069533.5.37_9.peg. MetaNetX MNXR79878.
- 5-amino-1-(5-phospho-D-ribosyl)imidazole-4-carboxylate + L-aspartate + ATP -> (S)-2-[5-Amino-1-(5-phospho-D-ribosyl)imidazole-4-carboxamido]succinate + ADP + H+ + phosphate in the cytosol. phosphoribosylaminoimidazolesuccinocarboxamide synthase (EC 6.3.2.6), encoded by 1069533.5.27_10.peg. MetaNetX MNXR103158.